MapMan bin: Chromatin organisation > post-translational histone modification > histone methylation > KDM1-type histone demethylase activities > histone demethylase (KDM1a/b/c)
Species: Marchantia polymorpha
Database: MapMan bin assignment (MapMan store resource 538)
Identifier: 12.3.1.3.1
Parent bin: Chromatin organisation > post-translational histone modification > histone methylation > KDM1-type histone demethylase activities

Genes assigned to this bin (2):
- mapoly0008s0063
- mapoly0027s0031
